DTTP biosynthesis in Hydromonas duriensis

Class: Pyrimidine metabolism. Proteins placed by automatic annotation (unreviewed entries).

Member: thymidylate synthase (EC 2.1.1.45). Genes: thyA (DFR44_1297, A0A4R6Y4M3)
  dUMP + (6R)-5,10-methylene-5,6,7,8-tetrahydrofolate = 7,8-dihydrofolate + dTMP [RHEA:12104]
